Fatty acid activation in Deinococcus pimensis DSM 21231
Subsystem of EMBL GEMs Deinococcus pimensis DSM 21231, a genome-scale metabolic model of Deinococcus pimensis DSM 21231. It holds 3 reactions and 2 genes.
The model file names no subsystems; reactions are grouped by the subsystem or pathway that their identifiers have in BiGG, VMH, KEGG or MetaCyc, so a group may be only a fragment of its pathway.

- ATP + CoA + Hexadecanoate (n-C16:0) => AMP + Palmitoyl-CoA (n-C16:0CoA) + Diphosphate in the cytosol. Fatty acid  CoA ligase  hexadecanoate (EC 6.2.1.3), encoded by WP_045234580.1 or WP_045234729.1.
- ATP + CoA + Hexadecenoate (n-C16:1) => AMP + Hexadecenoyl-CoA (n-C16:1CoA) + Diphosphate in the cytosol. Fatty acid  CoA ligase  hexadecenoate, encoded by WP_045234580.1 or WP_045234729.1.
- ATP + CoA + Octadecenoate (n-C18:1) => AMP + Octadecenoyl-CoA (n-C18:1CoA) + Diphosphate in the cytosol. Fatty acid  CoA ligase  octadecenoate, encoded by WP_045234580.1 or WP_045234729.1.

Genes: WP_045234580.1, WP_045234729.1